# Protein translocation > endoplasmic reticulum > GET post-translational insertion system > GET4-GET5 scaffold subcomplex

Organism: Ananas comosus
Source: MapMan bin assignment (PLAZA 5.0)

Protein translocation > endoplasmic reticulum > GET post-translational insertion system > GET4-GET5 scaffold subcomplex > GET3-recruitment component GET4 (1):
LOC109720636

Protein translocation > endoplasmic reticulum > GET post-translational insertion system > GET4-GET5 scaffold subcomplex > component SGT2 (1):
LOC109710451

Identifier: 23.3.2.3
Parent bin: Protein translocation > endoplasmic reticulum > GET post-translational insertion system
Child terms with annotated genes: Protein translocation > endoplasmic reticulum > GET post-translational insertion system > GET4-GET5 scaffold subcomplex > GET3-recruitment component GET4 (1); Protein translocation > endoplasmic reticulum > GET post-translational insertion system > GET4-GET5 scaffold subcomplex > component SGT2 (1)
